Subunit: GPD1L
Organism: Homo sapiens

Predicted complexes listed under this subunit:
TGDS, GPD1, GPD1L [hu.MAP3]
GPD1, GPD1L [hu.MAP2, hu.MAP3]
SLC25A14, NEK4, SLC25A30, GPD1L, GLMP [hu.MAP3]